Organism: Anoxybacillus tengchongensis. Proteins placed by automatic annotation (unreviewed entries).

Sub-pathway: (4-hydroxyphenyl)pyruvate from prephenate (NAD(+) route)
Step 1 of 1: prephenate dehydrogenase (EC 1.3.1.12). Genes: HNQ82_000361 (A0A7X0D988)
  prephenate + NAD(+) = 3-(4-hydroxyphenyl)pyruvate + CO2 + NADH [RHEA:13869]

Pathway: L-tyrosine biosynthesis (amino-acid biosynthesis) in Anoxybacillus tengchongensis.
